One subsystem of Path2Models BMID000000141823, a genome-scale metabolic model of Uncinocarpus reesii (strain UAMH 1704): 3 reactions and 4 genes.
The model assigns no subsystems; reactions are grouped by the KEGG pathway of their KEGG reaction, so a group may be only a fragment of its pathway. Arrows are two-way because the pipeline did not curate directions.

- Dolichyl phosphate D-mannose + Protein serine ⇌ MNXM7893 + Dolichyl phosphate in the intracellular. MNXR48822_i (EC 2.4.1.109), encoded by UREG_00484 or UREG_01517 or UREG_03180. KEGG R07620.
- GDP(2-) + MNXM9253 ⇌ MNXM7893 + GDP-alpha-D-mannose in the intracellular. MNXR61090_i (EC 2.4.1.-), encoded by UREG_00709. KEGG R09300.
- GDP-alpha-D-mannose + MNXM9253 ⇌ GDP(2-) + MNXM9337 in the intracellular. MNXR61091_i (EC 2.4.1.-), encoded by UREG_00709. KEGG R09301.

Genes: UREG_00709, UREG_00484, UREG_01517, UREG_03180

Subsystem: Other types of O-glycan biosynthesis